MapMan bin: Protein biosynthesis > ribosome biogenesis > large ribosomal subunit (LSU) > LSU proteome > component RPL17
Species: Selaginella moellendorffii
Database: MapMan bin assignment (PLAZA 5.0)
Identifier: 17.1.2.1.17
Parent bin: Protein biosynthesis > ribosome biogenesis > large ribosomal subunit (LSU) > LSU proteome

Genes assigned to this bin (1):
- SMO137G0169
